5-phospho-alpha-D-ribose 1-diphosphate biosynthesis in Photobacterium aquimaris

Class: Metabolic intermediate biosynthesis. Proteins placed by automatic annotation (unreviewed entries).

Sub-pathway: 5-phospho-alpha-D-ribose 1-diphosphate from D-ribose 5-phosphate (route I)
Step 1 of 1: ribose-phosphate diphosphokinase (EC 2.7.6.1). Genes: prs (PAQU9191_02350, A0A1A6TCV6)
  D-ribose 5-phosphate + ATP = 5-phospho-alpha-D-ribose 1-diphosphate + AMP + H(+) [RHEA:15609]

Not placed at a step:
Member: phosphopentomutase (EC 5.4.2.7). Genes: deoB (PAQU9191_03010, A0A1Y6L570)
  alpha-D-ribose 1-phosphate = D-ribose 5-phosphate [RHEA:18793]
  2-deoxy-alpha-D-ribose 1-phosphate = 2-deoxy-D-ribose 5-phosphate [RHEA:27658]
